Organism: Catenibacterium mitsuokai DSM 15897, genome GCF_025148785.1 (Erysipelotrichia); 3 of 4 orthologous groups of one pathway present.

- ProB, Glutamate 5-kinase (COG0263; EC 2.7.2.11): NQ499_RS09910 (WP_006504910.1, 374 aa)
- ProA, Gamma-glutamyl phosphate reductase (COG0014; EC 1.2.1.41): NQ499_RS09905 (WP_006504911.1, 412 aa)
- ProC, Pyrroline-5-carboxylate reductase (COG0345; EC 1.5.1.2): NQ499_RS04815 (WP_040390175.1, 259 aa)
Not found in this genome: OCDMu (COG2423)

Pathway or system: Proline biosynthesis.
